Path2Models BMID000000141553: Zeatin biosynthesis
Organism: Thioalkalivibrio sp. (strain K90mix)
1 reaction and 1 gene.
The model assigns no subsystems; reactions are grouped by the KEGG pathway of their KEGG reaction, so a group may be only a fragment of its pathway. Arrows are two-way because the pipeline did not curate directions.

1. delta2-isopentenyl-diphosphate:tRNA isopentenyltransferase (MNXR59223_i), EC 2.5.1.75, 2.5.1.8
   Dimethylallyl diphosphate + polynucleotide ⇌ diphosphate(3-) + tRNA containing 6-isopentenyladenosine  (intracellular)
   Genes: TK90_0495
   KEGG R01122